Isoprenoid biosynthesis in Rhizobacter gummiphilus NS21

Genome GCF_002116905.1 (Betaproteobacteria); 11 of 18 orthologous groups present.

- GlpA, Glycerol-3-phosphate dehydrogenase (COG0578; EC 1.1.5.3): A4W93_RS28105 (WP_099960008.1, 505 aa)
  a quinone + sn-glycerol 3-phosphate = dihydroxyacetone phosphate + a quinol
- GpsA, Glycerol-3-phosphate dehydrogenase (COG0240; EC 1.1.1.94): A4W93_RS23905 (WP_085752994.1, 329 aa)
  (1) sn-glycerol 3-phosphate + NAD(+) = dihydroxyacetone phosphate + NADH + H(+). (2) sn-glycerol 3-phosphate + NADP(+) = dihydroxyacetone phosphate + NADPH + H(+)
- HMG1, Hydroxymethylglutaryl-CoA reductase (COG1257; EC 1.1.1.34): A4W93_RS17550 (WP_085751835.1, 428 aa)
  (R)-mevalonate + 2 NADP(+) + CoA = (3S)-3-hydroxy-3-methylglutaryl-CoA + 2 NADPH + 2 H(+)
- LldD, Isopentenyl-diphosphate delta-isomerase (COG1304; EC 5.3.3.2): A4W93_RS06470 (WP_085749836.1, 379 aa), A4W93_RS09985 (WP_085750463.1, 586 aa), A4W93_RS15185 (WP_085751401.1, 379 aa)
  isopentenyl diphosphate = dimethylallyl diphosphate
- Dxr, 1-deoxy-D-xylulose 5-phosphate reductoisomerase (COG0743; EC 1.1.1.267): A4W93_RS13070 (WP_085751017.1, 400 aa)
  2-C-methyl-D-erythritol 4-phosphate + NADP(+) = 1-deoxy-D-xylulose 5-phosphate + NADPH + H(+)
- IspA, Geranylgeranyl pyrophosphate synthase (COG0142; EC 2.5.1.10): A4W93_RS19500 (WP_099959938.1, 306 aa), A4W93_RS24565 (WP_085753115.1, 309 aa)
  isopentenyl diphosphate + (2E)-geranyl diphosphate = (2E,6E)-farnesyl diphosphate + diphosphate
- IspD, 2-C-methyl-D-erythritol 4-phosphate cytidylyltransferase (COG1211; EC 2.7.7.60): A4W93_RS15585 (WP_085751475.1, 231 aa)
  2-C-methyl-D-erythritol 4-phosphate + CTP + H(+) = 4-CDP-2-C-methyl-D-erythritol + diphosphate
- IspE, 4-diphosphocytidyl-2-C-methyl-D-erythritol 2-phosphate synthase (COG1947; EC 2.7.1.148): A4W93_RS05015 (WP_085749568.1, 292 aa)
  4-CDP-2-C-methyl-D-erythritol + ATP = 4-CDP-2-C-methyl-D-erythritol 2-phosphate + ADP + H(+)
- IspF, 2-C-methyl-D-erythritol 2,4-cyclodiphosphate synthase (COG0245; EC 4.6.1.12): A4W93_RS15580 (WP_085751474.1, 165 aa)
  4-CDP-2-C-methyl-D-erythritol 2-phosphate = 2-C-methyl-D-erythritol 2,4-cyclic diphosphate + CMP
- IspG, 4-hydroxy-3-methylbut-2-enyl diphosphate synthase IspG/GcpE (COG0821; EC 1.17.7.1;EC 1.17.7.3): A4W93_RS12955 (WP_085750998.1, 432 aa)
  (2E)-4-hydroxy-3-methylbut-2-enyl diphosphate + 2 oxidized [2Fe-2S]-[ferredoxin] + H2O = 2-C-methyl-D-erythritol 2,4-cyclic diphosphate + 2 reduced [2Fe-2S]-[ferredoxin] + H(+); (2E)-4-hydroxy-3-methylbut-2-enyl diphosphate + oxidized [flavodoxin] + H2O + 2 H(+) = 2-C-methyl-D-erythritol 2,4-cyclic diphosphate + reduced [flavodoxin]
- IspH, 4-Hydroxy-3-methylbut-2-enyl diphosphate reductase IspH (COG0761; EC 1.17.7.4): A4W93_RS23105 (WP_085752848.1, 325 aa)
  (1) isopentenyl diphosphate + 2 oxidized [2Fe-2S]-[ferredoxin] + H2O = (2E)-4-hydroxy-3-methylbut-2-enyl diphosphate + 2 reduced [2Fe-2S]-[ferredoxin] + 2 H(+). (2) dimethylallyl diphosphate + 2 oxidized [2Fe-2S]-[ferredoxin] + H2O = (2E)-4-hydroxy-3-methylbut-2-enyl diphosphate + 2 reduced [2Fe-2S]-[ferredoxin] + 2 H(+)
Not found in this genome: DAK1 (COG2376), GldA (COG0371), PksG (COG3425), ERG12 (COG1577), ERG8 (COG3890), MVD1 (COG3407), Idi (COG1443)
